A KEGG organism pathway
Organism: Arcobacter iocasae (Prokaryotes > Bacteria > Campylobacterota > Arcobacter)
The steps and any description are KEGG's general ones. This genome's genes are matched to them by orthology.
Only part of this genome's gene assignments is listed here.

## Reaction sequence 1
(1) L-Aspartate => Iminoaspartate. L-Aspartate + Oxygen <=> Iminoaspartate + Hydrogen peroxide (R00481, EC 1.4.3.16). Catalysed by L-aspartate oxidase: nadB (LXN10_00875).
(2) Iminoaspartate => Quinolinate. Quinolinate + 2 H2O + Orthophosphate <=> Iminoaspartate + Glycerone phosphate (R04292, EC 2.5.1.72). Catalysed by quinolinate synthase: nadA (LXN10_08930).
(3) Quinolinate => Nicotinate D-ribonucleotide. Nicotinate D-ribonucleotide + Diphosphate + CO2 <=> Quinolinate + 5-Phospho-alpha-D-ribose 1-diphosphate (R03348, EC 2.4.2.19). Catalysed by nicotinate-nucleotide pyrophosphorylase (carboxylating): nadC (LXN10_08935).
(4) Nicotinate D-ribonucleotide <=> Deamino-NAD+. ATP + Nicotinate D-ribonucleotide <=> Diphosphate + Deamino-NAD+ (R03005, EC 2.7.7.18). Catalysed by nicotinate-nucleotide adenylyltransferase: nadD (LXN10_08635).
(5) Deamino-NAD+ => NAD+. ATP + Deamino-NAD+ + Ammonia <=> AMP + Diphosphate + NAD+ (R00189, EC 6.3.1.5). Catalysed by NAD+ synthase: LXN10_00050.

## Further reactions
Nicotinate D-ribonucleotide => Nicotinate D-ribonucleoside. Nicotinate D-ribonucleotide + H2O <=> Nicotinate D-ribonucleoside + Orthophosphate (R03346, EC 3.1.3.5). Catalysed by 5'/3'-nucleotidase: surE (LXN10_06150).
Nicotinamide D-ribonucleotide <=> NAD+. ATP + Nicotinamide D-ribonucleotide <=> Diphosphate + NAD+ (R00137, EC 2.7.7.18). Catalysed by nicotinate-nucleotide adenylyltransferase: nadD.
Nicotinamide D-ribonucleotide => Nicotinamide-beta-riboside. Nicotinamide D-ribonucleotide + H2O <=> Nicotinamide-beta-riboside + Orthophosphate (R02323, EC 3.1.3.5). Catalysed by 5'/3'-nucleotidase: surE.

Name of this pathway: Nicotinate and nicotinamide metabolism - Arcobacter iocasae
KEGG pathway aie00760
Class: Metabolism > Metabolism of cofactors and vitamins

## Modules complete in this genome
NAD biosynthesis, aspartate => quinolinate => NAD (M00115)
